Organism: Podilymbus podiceps. Proteins placed by automatic annotation (unreviewed entries).

Member: cholesterol 7-desaturase (EC 1.14.19.21). Genes: Daf36 (PODPOD_R08516, A0A7L0T995)
  cholesterol + NADH + O2 + H(+) = 7-dehydrocholesterol + NAD(+) + 2 H2O [RHEA:51644]
  cholesterol + NADPH + O2 + H(+) = 7-dehydrocholesterol + NADP(+) + 2 H2O [RHEA:45024]

Pathway: dafachronic acid biosynthesis (steroid hormone biosynthesis) in Podilymbus podiceps.
